# Protein export - Candidatus Fermentimicrarchaeum limneticum
KEGG pathway flt03060
Organism: Candidatus Fermentimicrarchaeum limneticum (Prokaryotes > Archaea > Microcaldota > Fermentimicrarchaeum)
Projected from a reference pathway through KEGG orthologs, so not all of it need apply to this organism.
Class: Genetic Information Processing > Folding, sorting and degradation

Genes:
* Sv326_0840: Protein translocase subunit SecY [K03076]
* Sv326_0234: Preprotein translocase subunit SecD [K03072]
* Sv326_0233: Preprotein translocase subunit SecF [K03074]
* Sv326_1146: Signal recognition particle protein Ffh [K03106; EC 3.6.5.4]
* Sv326_1167: Signal recognition particle receptor FtsY [K03110]
* Sv326_0523: hypothetical protein [K07342]
